# Protein translocation > mitochondrion > inner mitochondrion membrane TIM22 insertion system > component Tim8

Organism: Sequoiadendron giganteum
Source: MapMan bin assignment (PLAZA 5.0)

Genes assigned to this bin (1):
- SEGI_36916

Identifier: 23.2.4.2
Parent bin: Protein translocation > mitochondrion > inner mitochondrion membrane TIM22 insertion system
